A KEGG organism pathway
Organism: Paulownia witches'-broom phytoplasma (Prokaryotes > Bacteria > Mycoplasmatota > Phytoplasma)
The steps and any description are KEGG's general ones. This genome's genes are matched to them by orthology.

Reactions:
  L-Selenocysteine => L-Alanine + Hydrogen selenide. L-Selenocysteine + Reduced acceptor <=> Hydrogen selenide + L-Alanine + Acceptor (R03599, EC 4.4.1.16). Catalysed by cysteine desulfurase / selenocysteine lyase: HGD80_00780.
  L-Selenomethionine => Selenomethionyl-tRNA(Met). ATP + L-Selenomethionine + tRNA(Met) <=> AMP + Diphosphate + Selenomethionyl-tRNA(Met) (R04773, EC 6.1.1.10). Catalysed by methionyl-tRNA synthetase: HGD80_00120.

This pathway is Selenocompound metabolism - Paulownia witches'-broom phytoplasma.
KEGG pathway pwp00450
Class: Metabolism > Metabolism of other amino acids
